Lipid metabolism > sphingolipid biosynthesis > sphingosine transfer protein
Lolium perenne, MapMan bin assignment (PLAZA 5.0)

Identifier: 5.4.7
Parent bin: Lipid metabolism > sphingolipid biosynthesis

Genes assigned to this bin (1):
- V3.Lp_chr4_0G7038
